superpathway of phospholipid biosynthesis II (plants) in Ectocarpus fasciculatus
Subsystem of 16bestgem Ectocarpus fasciculatus MALE, a genome-scale metabolic model of Ectocarpus fasciculatus. It holds 3 reactions and 6 genes.

1. 2.7.8.11-RXN
   a CDP-diacylglycerol + myo-inositol → a 1-phosphatidyl-1D-myo-inositol + CMP + H+  (cytosol)
   Genes: (E_fasciculatus_M_contig271_9084_1 and E_fasciculatus_M_contig9_18530_1) or (E_fasciculatus_M_contig271_9084_1) or (E_fasciculatus_M_contig9_18530_1)

2. CDP-diacylglycerol-L-serine O-phosphatidyltransferase
   a CDP-diacylglycerol + L-serine → CMP + a phosphatidylserine + H+  (cytosol)
   Genes: (E_fasciculatus_M_contig4_12279_1) or (E_fasciculatus_M_contig283_9411_1)

3. L-1-phosphatidylethanolamine:L-serine phosphatidyltransferase
   a phosphatidylethanolamine + L-serine ⇌ a phosphatidylserine + ethanolamine  (cytosol)
   Genes: (E_fasciculatus_M_contig1_352_1) or (E_fasciculatus_M_contig4_12279_1) or (E_fasciculatus_M_contig58_15035_1)

Genes: E_fasciculatus_M_contig271_9084_1, E_fasciculatus_M_contig9_18530_1, E_fasciculatus_M_contig4_12279_1, E_fasciculatus_M_contig283_9411_1, E_fasciculatus_M_contig1_352_1, E_fasciculatus_M_contig58_15035_1